One subsystem of Gut microbiome atlas model msp_0352, a genome-scale metabolic model of Oscillibacter sp. CAG:241 & CIM:MAG 164 1 (metagenomic species pangenome msp_0352): 17 reactions.
The model file names no subsystems; reactions are grouped by the subsystem or pathway that their identifiers have in BiGG, VMH, KEGG or MetaCyc, so a group may be only a fragment of its pathway.

1. ATP:oxaloacetate carboxy-lyase (transphosphorylating), EC 4.1.1.49
   ATP + Oxaloacetate + H+ -> ADP + CO2 + Phosphoenolpyruvate  (cytosol)

2. ATP:pyruvate O2-phosphotransferase, EC 2.7.1.40
   ADP + Phosphoenolpyruvate -> ATP + Pyruvate  (cytosol)

3. pyruvate:thiamin diphosphate acetaldehydetransferase, EC 1.2.4.1, 2.2.1.6, 4.1.1.1
   Pyruvate + TPP + H+ -> CO2 + 2-Hydroxyethyl-ThPP  (cytosol)

4. pyruvate:ferredoxin 2-oxidoreductase (CoA-acetylating), EC 1.2.7.1
   CoA + Pyruvate + 2 Oxidizedferredoxin -> CO2 + Acetyl-CoA + 2 H+ + 2 Reducedferredoxin  (cytosol)

5. acetyl-CoA:enzyme N6-(dihydrolipoyl)lysine S-acetyltransferase, EC 2.3.1.12
   Acetyl-CoA + Dihydrolipoamide <-> CoA + S-Acetyldihydrolipoamide  (cytosol)

6. 2-Phospho-D-glycerate hydro-lyase, EC 4.2.1.11
   2-Phospho-D-glycerate <-> H2O + Phosphoenolpyruvate  (cytosol)

7. Ethanol:NADP+ oxidoreductase, EC 1.1.1.2, 1.1.1.71
   NADP + Ethanol <-> NADPH + H+ + Acetaldehyde  (cytosol)

8. Acetaldehyde:NAD+ oxidoreductase, EC 1.2.1.3, 1.2.1.5
   H2O + NAD + Acetaldehyde -> NADH + Acetate + 2 H+  (cytosol)

9. Ethanol:NAD+ oxidoreductase, EC 1.1.1.1, 1.1.1.71
   NAD + Ethanol <-> NADH + H+ + Acetaldehyde  (cytosol)

10. alpha-D-Glucose 1-phosphate 1,6-phosphomutase, EC 5.4.2.2, 5.4.2.5
   Glucose-1-phosphate <-> D-glucose-6-phosphate  (cytosol)

11. alpha-D-Glucose 6-phosphate ketol-isomerase, EC 5.1.3.15, 5.3.1.9
   D-glucose-6-phosphate <-> beta-D-Glucose 6-phosphate  (cytosol)

12. beta-D-Glucose 6-phosphate ketol-isomerase, EC 5.3.1.9
   beta-D-Glucose 6-phosphate <-> D-fructose-6-phosphate  (cytosol)

13. D-Glyceraldehyde-3-phosphate ketol-isomerase, EC 5.3.1.1
   Glyceraldehyde3-phosphate <-> Glycerone-phosphate  (cytosol)

14. D-Glyceraldehyde-3-phosphate:NAD+ oxidoreductase(phosphorylating), EC 1.2.1.12, 1.2.1.13, 1.2.1.59
   NAD + Phosphate + Glyceraldehyde3-phosphate <-> NADH + 1,3-Bisphospho-D-glycerate  (cytosol)

15. ATP:3-phospho-D-glycerate 1-phosphotransferase, EC 2.7.2.3
   ADP + 1,3-Bisphospho-D-glycerate -> ATP + H+ + 3-Phosphoglycerate  (cytosol)

16. 2-Phospho-D-glycerate 2,3-phosphomutase, EC 5.4.2.1, 5.4.2.4
   2-Phospho-D-glycerate <-> 3-Phosphoglycerate  (cytosol)

17. ATP:D-glucose 6-phosphotransferase, EC 2.7.1.1, 2.7.1.2
   ATP + beta-D-Glucose -> ADP + beta-D-Glucose 6-phosphate  (cytosol)

Subsystem: Glycolysis / Gluconeogenesis